Organism: Chenopodium quinoa
Source: MapMan bin assignment (MapMan store resource 546)

Genes assigned to this bin (7):
aur62004322-ra, aur62015993-ra, aur62021200-ra, aur62025112-ra, aur62029018-ra, aur62033322-ra, aur62033337-ra

MapMan bin: RNA processing > RNA modification > mRNA polyadenylation > Cleavage Factor I (CF-Im) complex > component CPFS5/CFIm25
Identifier: 16.2.2.4.1
Parent bin: RNA processing > RNA modification > mRNA polyadenylation > Cleavage Factor I (CF-Im) complex
